Pathway: Thiamine metabolism - Rhizobium ruizarguesonis
KEGG pathway rrg00730
Organism: Rhizobium ruizarguesonis (Prokaryotes > Bacteria > Alphaproteobacteria > Rhizobium)
Genes are placed on KEGG's reference pathway by orthology. The organism may not use every step.
Class: Metabolism > Metabolism of cofactors and vitamins

[Thiamine salvage pathway, HMP/HET => TMP (module M00899, complete in this genome)]
(1) 5-(2-Hydroxyethyl)-4-methylthiazole => 4-Methyl-5-(2-phosphooxyethyl)thiazole. ATP + 5-(2-Hydroxyethyl)-4-methylthiazole <=> ADP + 4-Methyl-5-(2-phosphooxyethyl)thiazole (R04448, EC 2.7.1.50). Catalysed by hydroxyethylthiazole kinase: thiM (J3P73_30365).
(2) New starting compound: 4-Amino-5-hydroxymethyl-2-methylpyrimidine => 4-Amino-2-methyl-5-(phosphooxymethyl)pyrimidine. ATP + 4-Amino-5-hydroxymethyl-2-methylpyrimidine <=> ADP + 4-Amino-2-methyl-5-(phosphooxymethyl)pyrimidine (R03471, EC 2.7.1.49). Catalysed by hydroxymethylpyrimidine/phosphomethylpyrimidine kinase: thiD (J3P73_30355).
(3) 4-Amino-2-methyl-5-(phosphooxymethyl)pyrimidine => 4-Amino-5-hydroxymethyl-2-methylpyrimidine diphosphate. ATP + 4-Amino-2-methyl-5-(phosphooxymethyl)pyrimidine <=> ADP + 4-Amino-5-hydroxymethyl-2-methylpyrimidine diphosphate (R04509, EC 2.7.4.7). Catalysed by hydroxymethylpyrimidine/phosphomethylpyrimidine kinase: thiD.
(4) 4-Amino-5-hydroxymethyl-2-methylpyrimidine diphosphate + 4-Methyl-5-(2-phosphooxyethyl)thiazole => Thiamin monophosphate. 4-Amino-5-hydroxymethyl-2-methylpyrimidine diphosphate + 4-Methyl-5-(2-phosphooxyethyl)thiazole <=> Diphosphate + Thiamin monophosphate (R03223, EC 2.5.1.3). Catalysed by thiamine-phosphate pyrophosphorylase: J3P73_20860, thiE (J3P73_30360), J3P73_36250.

[Thiamine biosynthesis, prokaryotes, AIR (+ DXP/glycine) => TMP/TPP (module M00895, partly present)]
(1) Sulfur-carrier protein => Adenylyl-[sulfur-carrier protein]. Reaction R07459. No gene is listed for this step.
(2) Adenylyl-[sulfur-carrier protein] => Thiocarboxy-[sulfur-carrier protein]. Reaction R07461. No gene is listed for this step.
(3) New starting compound: Glycine => Iminoglycine. Glycine + Oxygen <=> Iminoglycine + Hydrogen peroxide (R07463, EC 1.4.3.19). Catalysed by glycine oxidase: J3P73_18515, thiO (J3P73_36315).
(4) 1-Deoxy-D-xylulose 5-phosphate + Iminoglycine + Thiocarboxy-[sulfur-carrier protein] => 2-[(2R,5Z)-2-Carboxy-4-methylthiazol-5(2H)-ylidene]ethyl phosphate. 1-Deoxy-D-xylulose 5-phosphate + Iminoglycine + Thiocarboxy-[sulfur-carrier protein] <=> 2-[(2R,5Z)-2-Carboxy-4-methylthiazol-5(2H)-ylidene]ethyl phosphate + Sulfur-carrier protein + 2 H2O (R10247, EC 2.8.1.10). Catalysed by thiazole synthase: J3P73_37180, J3P73_36325.
(5) 2-[(2R,5Z)-2-Carboxy-4-methylthiazol-5(2H)-ylidene]ethyl phosphate => 2-(2-Carboxy-4-methylthiazol-5-yl)ethyl phosphate. Reaction R09977. No gene is listed for this step.
(6) New starting compound: Aminoimidazole ribotide => 4-Amino-2-methyl-5-(phosphooxymethyl)pyrimidine. Aminoimidazole ribotide + S-Adenosyl-L-methionine <=> 4-Amino-2-methyl-5-(phosphooxymethyl)pyrimidine + 5'-Deoxyadenosine + L-Methionine + Formate + CO (R03472, EC 4.1.99.17). Catalysed by phosphomethylpyrimidine synthase: thiC (J3P73_36310).
(7) 4-Amino-2-methyl-5-(phosphooxymethyl)pyrimidine => 4-Amino-5-hydroxymethyl-2-methylpyrimidine diphosphate. Reaction R04509 (thiD), as in step 3 of module M00899.
(8) 4-Amino-5-hydroxymethyl-2-methylpyrimidine diphosphate + 2-(2-Carboxy-4-methylthiazol-5-yl)ethyl phosphate => Thiamin monophosphate. 4-Amino-5-hydroxymethyl-2-methylpyrimidine diphosphate + 2-(2-Carboxy-4-methylthiazol-5-yl)ethyl phosphate <=> Thiamin monophosphate + Diphosphate + CO2 (R10712, EC 2.5.1.3). Catalysed by thiamine-phosphate pyrophosphorylase: J3P73_20860, thiE, J3P73_36250.
(9) Thiamin monophosphate => Thiamin diphosphate. Reaction R00617. No gene is listed for this step.

[Further reactions]
- Thiamin monophosphate => Thiamine. Thiamin monophosphate + H2O <=> Thiamine + Orthophosphate (R02135, EC 3.1.3.1, 3.1.3.100). Catalysed by alkaline phosphatase: J3P73_24395; ribosome biogenesis GTPase / thiamine phosphate phosphatase: rsgA (J3P73_32165).
- Thiamine => Thiamin diphosphate. ATP + Thiamine <=> AMP + Thiamin diphosphate (R00619, EC 2.7.6.2). Catalysed by thiamine pyrophosphokinase: J3P73_23805.
- Thiamin diphosphate => Thiamin monophosphate. Thiamin diphosphate + H2O <=> Thiamin monophosphate + Orthophosphate (R00615, EC 3.6.1.-). Catalysed by ribosome biogenesis GTPase / thiamine phosphate phosphatase: rsgA.
- Thiamin diphosphate => Thiamin triphosphate. Thiamin diphosphate + ADP <=> Thiamin triphosphate + AMP (R11319, EC 2.7.4.3). Catalysed by adenylate kinase: J3P73_10050.
- Thiamine => 4-Amino-5-hydroxymethyl-2-methylpyrimidine + 5-(2-Hydroxyethyl)-4-methylthiazole. Thiamine + H2O <=> 4-Amino-5-hydroxymethyl-2-methylpyrimidine + 5-(2-Hydroxyethyl)-4-methylthiazole + H+ (R02133, EC 3.5.99.2). Catalysed by thiaminase (transcriptional activator TenA): tenA (J3P73_01560), J3P73_32860.
- 4-Amino-5-aminomethyl-2-methylpyrimidine => 4-Amino-5-hydroxymethyl-2-methylpyrimidine. 4-Amino-5-aminomethyl-2-methylpyrimidine + H2O <=> 4-Amino-5-hydroxymethyl-2-methylpyrimidine + Ammonia (R09993, EC 3.5.99.2). Catalysed by thiaminase (transcriptional activator TenA): tenA, J3P73_32860.
- D-Glyceraldehyde 3-phosphate + Pyruvate => 1-Deoxy-D-xylulose 5-phosphate. Pyruvate + D-Glyceraldehyde 3-phosphate <=> 1-Deoxy-D-xylulose 5-phosphate + CO2 (R05636, EC 2.2.1.7). Catalysed by 1-deoxy-D-xylulose-5-phosphate synthase: dxs (J3P73_05540).
- [Enzyme]-cysteine + L-Cysteine => [Enzyme]-S-sulfanylcysteine. [Enzyme]-cysteine + L-Cysteine <=> [Enzyme]-S-sulfanylcysteine + L-Alanine (R07460, EC 2.8.1.7). Catalysed by cysteine desulfurase: J3P73_13150.

[Modules complete in this genome]
- Thiamine salvage pathway, HMP/HET => TMP (M00899)
